One subsystem of AGORA2 Lactobacillus kunkeei MP2, a genome-scale metabolic model of Lactobacillus kunkeei MP2, version 2.01: 3 reactions and 2 genes.
Reactions are grouped by the subsystem they have in other AGORA2 strains.

1. maltose O-acetyltransferase, EC 2.3.1.79
   Acetyl-CoA + Maltose ⇌ Acetyl-maltose + CoA  (cytoplasm)
   Genes: Lactobacillus_kunkeei_MP2__.RAST.CDS.828

2. Maltose phosphorylase, EC 2.4.1.8
   Maltose + phosphate ⇌ beta D-Glucose 1-phosphate + D-glucose  (cytoplasm)
   Genes: Lactobacillus_kunkeei_MP2__.RAST.CDS.477 and Lactobacillus_kunkeei_MP2__.RAST.CDS.477

3. alpha,alpha-Trehalose:orthophosphate beta-D-glucosyltransferase, EC 2.4.1.64
   phosphate + Trehalose ⇌ beta D-Glucose 1-phosphate + D-glucose  (cytoplasm)
   Genes: Lactobacillus_kunkeei_MP2__.RAST.CDS.477 and Lactobacillus_kunkeei_MP2__.RAST.CDS.477

Genes: Lactobacillus_kunkeei_MP2__.RAST.CDS.828, Lactobacillus_kunkeei_MP2__.RAST.CDS.477

Subsystem: Starch and sucrose metabolism